EMBL GEMs Lewinella persica DSM 23188: Histidine metabolism
Organism: Lewinella persica DSM 23188
16 reactions and 15 genes.
The model file names no subsystems; reactions are grouped by the subsystem or pathway that their identifiers have in BiGG, VMH, KEGG or MetaCyc, so a group may be only a fragment of its pathway.

- Allantoate + H2O <-> (-)-Ureidoglycolate + Urea in the cytosol. Allantoate amidinohydrolase  reversible (EC 3.5.3.4), encoded by WP_020570356.1.
- H2O + N-Formyl-L-glutamate -> Formate + L-Glutamate + 2 H+ in the cytosol. N-Formyl-L-glutamate amidohydrolase (EC 3.5.1.68), no gene assigned.
- L-Glutamate + 3-(Imidazol-4-yl)-2-oxopropyl phosphate -> 2-Oxoglutarate + L-Histidinol phosphate in the cytosol. Histidinol-phosphate transaminase (EC 2.6.1.9), encoded by WP_020566803.1 or WP_020571647.1.
- H2O + L-Histidinol phosphate -> L-Histidinol + Phosphate in the cytosol. Histidinol-phosphatase (EC 3.1.3.15), encoded by WP_020571648.1.
- H2O + L-Histidinol + 2 NAD+ -> 3 H+ + L-Histidine + 2 NADH in the cytosol. Histidinol dehydrogenase (EC 1.1.1.23), encoded by WP_026232360.1.
- L-Histidine -> Ammonium + Urocanate in the cytosol. Histidase r (EC 4.3.1.3), encoded by WP_020568784.1.
- H2O + Urocanate -> 4-Imidazolone-5-propanoate in the cytosol. Urocanase (EC 4.2.1.49), encoded by WP_020568785.1.
- H2O + 4-Imidazolone-5-propanoate -> H+ + N-Formimidoyl-L-glutamate in the cytosol. Imidazolonepropionase (EC 3.5.2.7), encoded by WP_020568786.1.
- H+ + H2O + N-Formimidoyl-L-glutamate -> L-Glutamate + Formamide in the cytosol. Formimidoylglutamase (EC 3.5.3.8), encoded by WP_020568787.1.
- ATP + Alpha-D-Ribose 5-phosphate <-> AMP + H+ + 5-Phospho-alpha-D-ribose 1-diphosphate in the cytosol. Phosphoribosylpyrophosphate synthetase (EC 2.7.6.1), encoded by WP_020568505.1.
- ATP + 5-Phospho-alpha-D-ribose 1-diphosphate -> Diphosphate + 1-(5-Phosphoribosyl)-ATP in the cytosol. ATP phosphoribosyltransferase (EC 2.4.2.17), encoded by WP_020571644.1.
- H2O + 1-(5-Phosphoribosyl)-ATP -> H+ + Diphosphate + 1-(5-Phosphoribosyl)-AMP in the cytosol. Phosphoribosyl-ATP pyrophosphatase (EC 3.6.1.31), encoded by WP_020568773.1.
- H2O + 1-(5-Phosphoribosyl)-AMP -> 1-(5-Phosphoribosyl)-5-[(5-phosphoribosylamino)methylideneamino]imidazole-4-carboxamide in the cytosol. Phosphoribosyl-AMP cyclohydrolase (EC 3.5.4.19), encoded by WP_020568773.1.
- 1-(5-Phosphoribosyl)-5-[(5-phosphoribosylamino)methylideneamino]imidazole-4-carboxamide <-> 5-[(5-phospho-1-deoxyribulos-1-ylamino)methylideneamino]-1-(5-phosphoribosyl)imidazole-4-carboxamide in the cytosol. 1-(5-phosphoribosyl)-5-[(5-phosphoribosylamino)methylideneamino)imidazole-4-carboxamide isomerase (EC 5.3.1.16), encoded by WP_020567397.1.
- L-Glutamine + 5-[(5-phospho-1-deoxyribulos-1-ylamino)methylideneamino]-1-(5-phosphoribosyl)imidazole-4-carboxamide -> 5-Amino-1-(5-Phospho-D-ribosyl)imidazole-4-carboxamide + D-erythro-1-(Imidazol-4-yl)glycerol 3-phosphate + L-Glutamate + H+ in the cytosol. Imidazole-glycerol-3-phosphate synthase (EC 4.1.3.-), encoded by WP_020568777.1 or WP_020571649.1 or (WP_020568777.1 and WP_020571649.1).
- D-erythro-1-(Imidazol-4-yl)glycerol 3-phosphate -> H2O + 3-(Imidazol-4-yl)-2-oxopropyl phosphate in the cytosol. Imidazoleglycerol-phosphate dehydratase (EC 4.2.1.19), encoded by WP_020571648.1.